DUMP biosynthesis in Nitratireductor mangrovi

Class: Pyrimidine metabolism. Proteins placed by automatic annotation (unreviewed entries).

Sub-pathway: dUMP from dCTP (dUTP route)
Step 2 of 2: dUTP diphosphatase (EC 3.6.1.23). Genes: dut (FQ775_10310, A0A5B8KYX2)
  dUTP + H2O = dUMP + diphosphate + H(+) [RHEA:10248]
